Hormone signaling, transport, and metabolism

Organism: Pisum sativum
Source: Plant Reactome R-PSA-2744341

Inferred computationally, by protein orthology, from the curated rice pathway; names of forms and residue numbers follow that pathway's proteins.

Part of: Metabolism and regulation
Child pathways:
- Strigolactone biosynthesis (followed by: Strigolactone signaling)
- Strigolactone signaling
- IAA biosynthesis I
- IAA biosynthesis II
- IAA biosynthesis VI (via indole-3-acetamide)
- Brassinosteroid biosynthesis II
- Cytokinins 7-N-glucoside biosynthesis
- Cytokinins 9-N-glucoside biosynthesis
- Cytokinins-O-glucoside biosynthesis
- Jasmonic acid biosynthesis
- Jasmonic acid signaling
- GA12 biosynthesis
- Gibberellin biosynthesis I (non C-3, non C-13 hydroxylation)
- Gibberellin biosynthesis II (early C-3 hydroxylation)
- Gibberellin biosynthesis III (early C-13 hydroxylation)
- ABA biosynthesis and mediated signaling
- Abscisic acid homeostasis
- Ethylene biosynthesis and signaling
- Brassinosteroid signaling
- Gibberellin signaling
- Salicylic acid signaling
- Auxin signalling
- Auxin transport

Genes (sub-pathways included) (270): ACO, FYPP, Psat0s1094g0040, Psat0s1404g0120, Psat0s1602g0040, Psat0s1632g0080, Psat0s1632g0120, Psat0s1696g0200, Psat0s1928g0120, Psat0s1978g0160, Psat0s2032g0040, Psat0s2032g0120, Psat0s2053g0040, Psat0s2423g0040, Psat0s2477g0040, Psat0s2541g0080, Psat0s2541g0120, Psat0s2597g0240, Psat0s2738g0120, Psat0s2917g0160, Psat0s2928g0080, Psat0s3493g0080, Psat0s3493g0120, Psat0s3594g0040, Psat0s3599g0160, Psat0s3757g0080, Psat0s3833g0040, Psat0s5121g0040, Psat0s5319g0240, Psat0s564g0040, Psat0s6099g0040, Psat0s645g0120, Psat0s921g0200, Psat0ss9306g0040, Psat1g001480, Psat1g032680, Psat1g036680, Psat1g042120, Psat1g045360, Psat1g046960, Psat1g050920, Psat1g082440, Psat1g102080, Psat1g124720, Psat1g131520, Psat1g154640, Psat1g164440, Psat1g169720, Psat1g190480, Psat1g192000, Psat1g196600, Psat1g202240, Psat1g208680, Psat1g223720, Psat2g000600, Psat2g001560, Psat2g010160, Psat2g017520, Psat2g023520, Psat2g023560, Psat2g025960, Psat2g035120, Psat2g042080, Psat2g042360, Psat2g058160, Psat2g067640, Psat2g093920, Psat2g102880, Psat2g116080, Psat2g119360, Psat2g131080, Psat2g133040, Psat2g136720, Psat2g147240, Psat2g148400, Psat2g164760, Psat2g172600, Psat2g177240, Psat3g004760, Psat3g005960, Psat3g013640, Psat3g016840, Psat3g018200, Psat3g024480, Psat3g026040, Psat3g042760, Psat3g042800, Psat3g042920, Psat3g043080, Psat3g043720, Psat3g043840, Psat3g057520, Psat3g057560, Psat3g059400, Psat3g063440, Psat3g066480, Psat3g066840, Psat3g069000, Psat3g069560, Psat3g073000, Psat3g079000, Psat3g080160, Psat3g094360, Psat3g103640, Psat3g117040, Psat3g125480, Psat3g125520, Psat3g152640, Psat3g158440, Psat3g190560, Psat3g190720, Psat3g195480, Psat4g011160, Psat4g014080, Psat4g014160, Psat4g014200, Psat4g016520, Psat4g017880, Psat4g020800, Psat4g027160, Psat4g032400, Psat4g032520, Psat4g044840, Psat4g056120, Psat4g061800, Psat4g067000, Psat4g073120, Psat4g078520, Psat4g088400, Psat4g104560, Psat4g107480, Psat4g117960, Psat4g128360, Psat4g137560, Psat4g142960, Psat4g145320, Psat4g158680, Psat4g159880, Psat4g161720, Psat4g168720, Psat4g188200, Psat4g192240, Psat4g192280, Psat4g192360, Psat4g193360, Psat4g194120, Psat4g194320, Psat4g197240, Psat4g214160, Psat4g219680, Psat4g225160, Psat4g225200, Psat5g023680, Psat5g032760, Psat5g036240, Psat5g036360, Psat5g045920, Psat5g048760, Psat5g054120, Psat5g054160, Psat5g071000, Psat5g087680, Psat5g093960, Psat5g101280, Psat5g101720, Psat5g115840, Psat5g116960, Psat5g124680, Psat5g125720, Psat5g125760, Psat5g129160, Psat5g135840, Psat5g144000, Psat5g145800, Psat5g145880, Psat5g148320, Psat5g148480, Psat5g148560, Psat5g148640, Psat5g157480, Psat5g158160, Psat5g189240, Psat5g210680, Psat5g215280, Psat5g233480, Psat5g234440, Psat5g235320, Psat5g250520, Psat5g250760, Psat5g257080, Psat5g261000, Psat5g280080, Psat5g283800, Psat5g294040, Psat5g294160, Psat5g294800, Psat5g294880, Psat5g294920, Psat5g294960, Psat5g295600, Psat5g297360, Psat5g302840, Psat5g308000, Psat5g308280, Psat6g006960, Psat6g018360, Psat6g021360, Psat6g023760, Psat6g026640, Psat6g030600, Psat6g033560, Psat6g034040, Psat6g038680, Psat6g054800, Psat6g057880, Psat6g058200, Psat6g062640, Psat6g070800, Psat6g096040, Psat6g097680, Psat6g108320, Psat6g108600, Psat6g117000, Psat6g134240, Psat6g134400, Psat6g139440, Psat6g143400, Psat6g146040, Psat6g148320, Psat6g149520, Psat6g151680, Psat6g158720, Psat6g167560, Psat6g168520, Psat6g169320, Psat6g181320, Psat6g183360, Psat6g207200, Psat6g208480, Psat6g221720, Psat7g003040, Psat7g005040, Psat7g011360, Psat7g011400, Psat7g014720, Psat7g017200, Psat7g030680, Psat7g038760, Psat7g045480, Psat7g073600, Psat7g078800, Psat7g081800, Psat7g082120, Psat7g084640, Psat7g116760, Psat7g123680, Psat7g136560, Psat7g139560, Psat7g169960, Psat7g175960, Psat7g186680, Psat7g188240, Psat7g204720, Psat7g211680, Psat7g211760, Psat7g218320, Psat7g218360, Psat7g237240, Psat7g257840, Psat7g260120